Organism: Pandoraea thiooxydans. Proteins placed by automatic annotation (unreviewed entries).

Sub-pathway: 5-phospho-alpha-D-ribose 1-diphosphate from D-ribose 5-phosphate (route I)
Step 1 of 1: ribose-phosphate diphosphokinase (EC 2.7.6.1). Genes: prs (ABW99_14365, A0A0G3EWS4)
  D-ribose 5-phosphate + ATP = 5-phospho-alpha-D-ribose 1-diphosphate + AMP + H(+) [RHEA:15609]

Pathway: 5-phospho-alpha-D-ribose 1-diphosphate biosynthesis (metabolic intermediate biosynthesis) in Pandoraea thiooxydans.
